One subsystem of KBase model GCF_000009705.1, a genome-scale metabolic model of Nostoc sp. PCC 7120 = FACHB-418: 30 reactions and 18 genes.
The model file names no subsystems; reactions are grouped by the subsystem or pathway that their identifiers have in BiGG, VMH, KEGG or MetaCyc, so a group may be only a fragment of its pathway.

reaction | equation | compartment | EC | gene rule | PMID
biotin-carboxyl-carrier-protein:carbon-dioxide ligase (ADP-forming) | ATP + H2CO3 + Holo-[carboxylase] ⇌ ADP + Phosphate + H+ + Carboxybiotin-carboxyl-carrier protein | cytosol | 6.3.4.14 | PCC7120DELTA_RS06560 and PCC7120DELTA_RS26860 | -
Dodecanoyl-[acyl-carrier protein]:malonyl-CoA C-acyltransferase(decarboxylating, oxoacyl- and enoyl-reducing) | NADH + 2 H+ + (2E)-Dodecenoyl-[acp] → NAD + Dodecanoyl-ACP | cytosol | 1.3.1.9, 2.3.1.86 | PCC7120DELTA_RS23630 | -
dodecanoyl-[acyl-carrier-protein]:malonyl-[acyl-carrier-protein] C-acyltransferase (decarboxylating) | Dodecanoyl-ACP + Malonyl-acyl-carrierprotein- → CO2 + 3-oxotetradecanoyl-acp + ACP | cytosol | 2.3.1.179, 2.3.1.180, 2.3.1.41 | PCC7120DELTA_RS23125 and PCC7120DELTA_RS03170 and PCC7120DELTA_RS18455 and PCC7120DELTA_RS26750 | -
(3R)-3-Hydroxytetradecanoyl-[acyl-carrier-protein]:NADP+ oxidoreductase | NADP + HMA ⇌ NADPH + 3-oxotetradecanoyl-acp | cytosol | 1.1.1.100, 2.3.1.85, 2.3.1.86 | PCC7120DELTA_RS23935 and PCC7120DELTA_RS11260 and PCC7120DELTA_RS18025 and PCC7120DELTA_RS06700 | -
[Acyl-carrier-protein] acetyltransferase | CoA + H+ + hexadecanoyl-acp ⇌ Palmitoyl-CoA + ACP | cytosol | - | PCC7120DELTA_RS03175 | -
Malonyl-CoA:[acyl-carrier-protein] S-malonyltransferase | H+ + Malonyl-CoA + ACP ⇌ CoA + Malonyl-acyl-carrierprotein- | cytosol | 2.3.1.39, 2.3.1.85, 2.3.1.86 | PCC7120DELTA_RS03175 | -
butyryl-[acyl-carrier protein]:malonyl-[acyl-carrier-protein] C-acyltransferase (decarboxylating) | Butyryl-ACP + Malonyl-acyl-carrierprotein- → CO2 + 3-Oxohexanoyl-[acp] + ACP | cytosol | 2.3.1.179, 2.3.1.180, 2.3.1.41 | PCC7120DELTA_RS23125 and PCC7120DELTA_RS03170 and PCC7120DELTA_RS18455 and PCC7120DELTA_RS26750 | -
(3R)-3-Hydroxyhexanoyl-[acyl-carrier-protein]:NADP+ oxidoreductase | NADP + D-3-Hydroxyhexanoyl-[acp] ⇌ NADPH + 3-Oxohexanoyl-[acp] | cytosol | 1.1.1.100, 2.3.1.85, 2.3.1.86 | PCC7120DELTA_RS06700 and PCC7120DELTA_RS23935 and PCC7120DELTA_RS11260 and PCC7120DELTA_RS18025 | -
acetyl-CoA:[acyl-carrier-protein] S-acetyltransferase | Acetyl-CoA + ACP ⇌ CoA + Acetyl-ACP | cytosol | 2.3.1.179, 2.3.1.180, 2.3.1.38 | PCC7120DELTA_RS23125 and PCC7120DELTA_RS03170 and PCC7120DELTA_RS18455 and PCC7120DELTA_RS26750 | -
Acyl-[acyl-carrier-protein]:malonyl-[acyl-carrier-protein] C-acyltransferase (decarboxylating) | Malonyl-acyl-carrierprotein- + Acetyl-ACP → CO2 + Acetoacetyl-ACP + ACP | cytosol | 2.3.1.179, 2.3.1.180, 2.3.1.41 | PCC7120DELTA_RS23125 and PCC7120DELTA_RS03170 and PCC7120DELTA_RS18455 and PCC7120DELTA_RS26750 | -
(3R)-3-Hydroxybutanoyl-[acyl-carrier protein]:NADP+ oxidoreductase | NADP + (R)-3-Hydroxybutanoyl-[acyl-carrier protein] ⇌ NADPH + Acetoacetyl-ACP | cytosol | 1.1.1.100, 2.3.1.85, 2.3.1.86 | PCC7120DELTA_RS06700 and PCC7120DELTA_RS23935 and PCC7120DELTA_RS11260 and PCC7120DELTA_RS18025 | -
fatty-acyl-ACP synthase (n-C14:0ACP), mitochondrial | H2O + 2 NADP + CO2 + Myristoyl-ACP + ACP → 2 NADPH + 2 H+ + Dodecanoyl-ACP + Malonyl-acyl-carrierprotein- | cytosol | - | - | -
hexanoyl-[acyl-carrier protein]:malonyl-[acyl-carrier-protein] C-acyltransferase (decarboxylating) | H+ + Hexanoyl-ACP + Malonyl-acyl-carrierprotein- → CO2 + 3-oxooctanoyl-acp + ACP | cytosol | 2.3.1.179, 2.3.1.180, 2.3.1.41 | PCC7120DELTA_RS23125 and PCC7120DELTA_RS03170 and PCC7120DELTA_RS18455 and PCC7120DELTA_RS26750 | -
(3R)-3-Hydroxyoctanoyl-[acyl-carrier-protein]:NADP+ oxidoreductase | NADP + (R)-3-Hydroxyoctanoyl-[acyl-carrier protein] ⇌ NADPH + H+ + 3-oxooctanoyl-acp | cytosol | 1.1.1.100, 2.3.1.85, 2.3.1.86 | PCC7120DELTA_RS06700 and PCC7120DELTA_RS23935 and PCC7120DELTA_RS11260 and PCC7120DELTA_RS18025 | -
Decanoyl-[acyl-carrier protein]:malonyl-[acyl-carrier-protein] C-acyltransferase (decarboxylating) | Decanoyl-ACP + Malonyl-acyl-carrierprotein- → CO2 + 3-oxododecanoyl-acp + ACP | cytosol | 2.3.1.179, 2.3.1.180, 2.3.1.41 | PCC7120DELTA_RS23125 and PCC7120DELTA_RS03170 and PCC7120DELTA_RS18455 and PCC7120DELTA_RS26750 | -
(3R)-3-Hydroxydodecanoyl-[acyl-carrier-protein]:NADP+ oxidoreductase | NADP + D-3-Hydroxydodecanoyl-[acp] ⇌ NADPH + 3-oxododecanoyl-acp | cytosol | 1.1.1.100, 2.3.1.85, 2.3.1.86 | PCC7120DELTA_RS23935 and PCC7120DELTA_RS11260 and PCC7120DELTA_RS18025 and PCC7120DELTA_RS06700 | -
Tetradecanoyl-[acyl-carrier protein]:malonyl-[acyl-carrier-protein] C-acyltransferase (decarboxylating) | Myristoyl-ACP + Malonyl-acyl-carrierprotein- → CO2 + 3-oxohexadecanoyl-acp + ACP | cytosol | 2.3.1.179, 2.3.1.180, 2.3.1.41 | PCC7120DELTA_RS23125 and PCC7120DELTA_RS03170 and PCC7120DELTA_RS18455 and PCC7120DELTA_RS26750 | -
(3R)-3-Hydroxypalmitoyl-[acyl-carrier-protein]:NADP+ oxidoreductase | NADP + R-3-hydroxypalmitoyl-acyl-carrierprotein- ⇌ NADPH + 3-oxohexadecanoyl-acp | cytosol | 1.1.1.100, 2.3.1.85, 2.3.1.86 | PCC7120DELTA_RS06700 and PCC7120DELTA_RS23935 and PCC7120DELTA_RS11260 and PCC7120DELTA_RS18025 | -
Octanoyl-[acyl-carrier protein]:malonyl-[acyl-carrier-protein] C-acyltransferase (decarboxylating) | Octanoyl-ACP + Malonyl-acyl-carrierprotein- → CO2 + 3-oxodecanoyl-acp + ACP | cytosol | 2.3.1.179, 2.3.1.180, 2.3.1.41 | PCC7120DELTA_RS23125 and PCC7120DELTA_RS03170 and PCC7120DELTA_RS18455 and PCC7120DELTA_RS26750 | -
(3R)-3-Hydroxydecanoyl-[acyl-carrier-protein]:NADP+ oxidoreductase | NADP + (R)-3-Hydroxydecanoyl-[acyl-carrier protein] ⇌ NADPH + H+ + 3-oxodecanoyl-acp | cytosol | 1.1.1.100, 2.3.1.85, 2.3.1.86 | PCC7120DELTA_RS23935 and PCC7120DELTA_RS11260 and PCC7120DELTA_RS18025 and PCC7120DELTA_RS06700 | -
Decanoyl-[acyl-carrier protein]:malonyl-CoA C-acyltransferase(decarboxylating, oxoacyl- and enoyl-reducing) | NADH + 2 H+ + (2E)-Decenoyl-[acp] → NAD + Decanoyl-ACP | cytosol | 1.3.1.9, 2.3.1.86 | PCC7120DELTA_RS23630 | -
Butyryl-[acyl-carrier protein]:malonyl-CoA C-acyltransferase(decarboxylating, oxoacyl- and enoyl-reducing) | NADH + 2 H+ + But-2-enoyl-[acyl-carrier protein] → NAD + Butyryl-ACP | cytosol | 1.3.1.9, 2.3.1.86 | PCC7120DELTA_RS23630 | -
rxn07579 | NADH + H+ + (2E)-Octadecenoyl-[acp] ⇌ NAD + Stearoyl-[acyl-carrier protein] | cytosol | 1.3.1.-, 1.3.1.9 | PCC7120DELTA_RS23630 | -
fatty-acid--CoA ligase (hexadecenoate), peroxisomal | ATP + CoA + hexadecenoate → PPi + AMP + Hexadecenoyl-CoA | cytosol | - | PCC7120DELTA_RS15000 and PCC7120DELTA_RS15170 and PCC7120DELTA_RS15005 and PCC7120DELTA_RS21995 and PCC7120DELTA_RS19740 | -
Octanoyl-[acyl-carrier protein]:malonyl-CoA C-acyltransferase(decarboxylating, oxoacyl- and enoyl-reducing) | NADH + H+ + (2E)-Octenoyl-[acp] → NAD + Octanoyl-ACP | cytosol | 1.3.1.9, 2.3.1.86 | PCC7120DELTA_RS23630 | -
Palmitate:CoA ligase (AMP-forming) | ATP + CoA + Palmitate → PPi + AMP + H+ + Palmitoyl-CoA | cytosol | 6.2.1.3 | PCC7120DELTA_RS15000 and PCC7120DELTA_RS15170 and PCC7120DELTA_RS15005 and PCC7120DELTA_RS21995 and PCC7120DELTA_RS19740 | -
Acetyl-CoA:carbon-dioxide ligase (ADP-forming) | ATP + Acetyl-CoA + H2CO3 ⇌ ADP + Phosphate + H+ + Malonyl-CoA | cytosol | 6.4.1.2 | PCC7120DELTA_RS12110 | -
Hexadecanoyl-[acyl-carrier protein]:malonyl-CoA C-acyltransferase(decarboxylating, oxoacyl- and enoyl-reducing) | NADH + H+ + (2E)-Hexadecenoyl-[acp] → NAD + hexadecanoyl-acp | cytosol | 1.3.1.9, 2.3.1.86 | PCC7120DELTA_RS23630 | -
Tetradecanoyl-[acyl-carrier protein]:malonyl-CoA C-acyltransferase(decarboxylating, oxoacyl- and enoyl-reducing) | NADH + 2 H+ + (2E)-Tetradecenoyl-[acp] → NAD + Myristoyl-ACP | cytosol | 1.3.1.9, 2.3.1.86 | PCC7120DELTA_RS23630 | -
Hexanoyl-[acyl-carrier protein]:malonyl-CoA C-acyltransferase(decarboxylating, oxoacyl- and enoyl-reducing) | NADH + H+ + (2E)-Hexenoyl-[acp] → NAD + Hexanoyl-ACP | cytosol | 1.3.1.9, 2.3.1.86 | PCC7120DELTA_RS23630 | -

Genes: PCC7120DELTA_RS23125, PCC7120DELTA_RS03170, PCC7120DELTA_RS18455, PCC7120DELTA_RS26750, PCC7120DELTA_RS06560, PCC7120DELTA_RS26860, PCC7120DELTA_RS23630, PCC7120DELTA_RS03175, PCC7120DELTA_RS06700, PCC7120DELTA_RS23935, PCC7120DELTA_RS11260, PCC7120DELTA_RS18025, PCC7120DELTA_RS15000, PCC7120DELTA_RS15170, PCC7120DELTA_RS15005, PCC7120DELTA_RS21995, PCC7120DELTA_RS19740, PCC7120DELTA_RS12110

Subsystem: Fatty acid biosynthesis